Cell Envelope Biosynthesis in Luteimonas abyssi XH031
Subsystem of EMBL GEMs Luteimonas abyssi XH031, a genome-scale metabolic model of Luteimonas abyssi XH031. It holds 113 reactions and 44 genes.
The model file names no subsystems; reactions are grouped by the subsystem or pathway that their identifiers have in BiGG, VMH, KEGG or MetaCyc, so a group may be only a fragment of its pathway.

1. 3-oxoacyl-[acyl-carrier-protein] reductase (n-C4:0), EC 1.1.1.100
   Acetoacetyl-ACP + H+ + NADPH ⇌ (3R)-3-Hydroxyacyl-[acyl-carrier protein] + NADP+  (cytosol)
   Genes: WP_058833508.1 or WP_058833966.1 or WP_058834822.1 or WP_058835185.1 or WP_058836437.1

2. 3-hydroxyacyl-[acyl-carrier-protein] dehydratase (n-C4:0), EC 4.2.1.58
   (3R)-3-Hydroxyacyl-[acyl-carrier protein] → But-2-enoyl-[acyl-carrier protein] + H2O  (cytosol)
   Genes: WP_058834311.1

3. Enoyl-[acyl-carrier-protein] reductase (NADH) (n-C4:0), EC 2.3.1.-
   But-2-enoyl-[acyl-carrier protein] + H+ + NADH → Butyryl-ACP (n-C4:0ACP) + NAD+  (cytosol)
   Genes: WP_058835098.1

4. 3-oxoacyl-[acyl-carrier-protein] synthase (n-C6:0), EC 2.3.1.86
   Butyryl-ACP (n-C4:0ACP) + H+ + Malonyl-[acyl-carrier protein] → 3-Oxohexanoyl-[acyl-carrier protein] + Acyl carrier protein + CO2  (cytosol)
   Genes: WP_058835183.1 or WP_058835832.1 or WP_058836209.1

5. 3-oxoacyl-[acyl-carrier-protein] reductase (n-C6:0), EC 2.3.1.86
   3-Oxohexanoyl-[acyl-carrier protein] + H+ + NADPH ⇌ (R)-3-Hydroxyhexanoyl-[acyl-carrier protein] + NADP+  (cytosol)
   Genes: WP_058833508.1 or WP_058833966.1 or WP_058834822.1 or WP_058835185.1 or WP_058836437.1

6. 3-hydroxyacyl-[acyl-carrier-protein] dehydratase (n-C6:0), EC 4.2.1.59
   (R)-3-Hydroxyhexanoyl-[acyl-carrier protein] → H2O + Trans-Hex-2-enoyl-[acyl-carrier protein]  (cytosol)
   Genes: WP_058834311.1

7. Enoyl-[acyl-carrier-protein] reductase (NADH) (n-C6:0), EC 2.3.1.-
   H+ + NADH + Trans-Hex-2-enoyl-[acyl-carrier protein] → Hexanoyl-ACP (n-C6:0ACP) + NAD+  (cytosol)
   Genes: WP_058835098.1

8. 3-oxoacyl-[acyl-carrier-protein] synthase (n-C8:0), EC 2.3.1.86
   H+ + Hexanoyl-ACP (n-C6:0ACP) + Malonyl-[acyl-carrier protein] → 3-Oxooctanoyl-[acyl-carrier protein] + Acyl carrier protein + CO2  (cytosol)
   Genes: WP_058835183.1 or WP_058835832.1 or WP_058836209.1

9. 3-oxoacyl-[acyl-carrier-protein] reductase (n-C8:0), EC 2.3.1.86
   3-Oxooctanoyl-[acyl-carrier protein] + H+ + NADPH ⇌ (R)-3-Hydroxyoctanoyl-[acyl-carrier protein] + NADP+  (cytosol)
   Genes: WP_058833508.1 or WP_058833966.1 or WP_058834822.1 or WP_058835185.1 or WP_058836437.1

10. 3-hydroxyacyl-[acyl-carrier-protein] dehydratase (n-C8:0), EC 4.2.1.59
   (R)-3-Hydroxyoctanoyl-[acyl-carrier protein] → H2O + Trans-Oct-2-enoyl-[acyl-carrier protein]  (cytosol)
   Genes: WP_058834311.1

11. Enoyl-[acyl-carrier-protein] reductase (NADH) (n-C8:0), EC 2.3.1.-
   H+ + NADH + Trans-Oct-2-enoyl-[acyl-carrier protein] → NAD+ + Octanoyl-ACP (n-C8:0ACP)  (cytosol)
   Genes: WP_058835098.1

12. 3-oxoacyl-[acyl-carrier-protein] synthase (n-C10:0), EC 2.3.1.86
   H+ + Malonyl-[acyl-carrier protein] + Octanoyl-ACP (n-C8:0ACP) → 3-Oxodecanoyl-[acyl-carrier protein] + Acyl carrier protein + CO2  (cytosol)
   Genes: WP_058835183.1 or WP_058835832.1 or WP_058836209.1

13. 3-oxoacyl-[acyl-carrier-protein] reductase (n-C10:0), EC 2.3.1.86
   3-Oxodecanoyl-[acyl-carrier protein] + H+ + NADPH ⇌ (R)-3-Hydroxydecanoyl-[acyl-carrier protein] + NADP+  (cytosol)
   Genes: WP_058833508.1 or WP_058833966.1 or WP_058834822.1 or WP_058835185.1 or WP_058836437.1

14. 3-hydroxyacyl-[acyl-carrier-protein] dehydratase (n-C10:0), EC 4.2.1.59
   (R)-3-Hydroxydecanoyl-[acyl-carrier protein] → H2O + Trans-Dec-2-enoyl-[acyl-carrier protein]  (cytosol)
   Genes: WP_058834311.1

15. Enoyl-[acyl-carrier-protein] reductase (NADH) (n-C10:0), EC 2.3.1.-
   H+ + NADH + Trans-Dec-2-enoyl-[acyl-carrier protein] → Decanoyl-ACP (n-C10:0ACP) + NAD+  (cytosol)
   Genes: WP_058835098.1

16. 3-oxoacyl-[acyl-carrier-protein] synthase (n-C12:0), EC 2.3.1.86
   Decanoyl-ACP (n-C10:0ACP) + H+ + Malonyl-[acyl-carrier protein] → 3-Oxododecanoyl-[acyl-carrier protein] + Acyl carrier protein + CO2  (cytosol)
   Genes: WP_058835183.1 or WP_058835832.1 or WP_058836209.1

17. 3-oxoacyl-[acyl-carrier-protein] reductase (n-C12:0), EC 2.3.1.86
   3-Oxododecanoyl-[acyl-carrier protein] + H+ + NADPH ⇌ (R)-3-Hydroxydodecanoyl-[acyl-carrier protein] + NADP+  (cytosol)
   Genes: WP_058833508.1 or WP_058833966.1 or WP_058834822.1 or WP_058835185.1 or WP_058836437.1

18. 3-hydroxyacyl-[acyl-carrier-protein] dehydratase (n-C12:0), EC 4.2.1.59
   (R)-3-Hydroxydodecanoyl-[acyl-carrier protein] → H2O + Trans-Dodec-2-enoyl-[acyl-carrier protein]  (cytosol)
   Genes: WP_058834311.1

19. Enoyl-[acyl-carrier-protein] reductase (NADH) (n-C12:0), EC 2.3.1.-
   H+ + NADH + Trans-Dodec-2-enoyl-[acyl-carrier protein] → Dodecanoyl-ACP (n-C12:0ACP) + NAD+  (cytosol)
   Genes: WP_058835098.1

20. 3-oxoacyl-[acyl-carrier-protein] synthase (n-C14:0), EC 2.3.1.86
   Dodecanoyl-ACP (n-C12:0ACP) + H+ + Malonyl-[acyl-carrier protein] → 3-Oxotetradecanoyl-[acyl-carrier protein] + Acyl carrier protein + CO2  (cytosol)
   Genes: WP_058835183.1 or WP_058835832.1 or WP_058836209.1

21. 3-oxoacyl-[acyl-carrier-protein] reductase (n-C14:0), EC 2.3.1.86
   3-Oxotetradecanoyl-[acyl-carrier protein] + H+ + NADPH ⇌ (R)-3-Hydroxytetradecanoyl-[acyl-carrier protein] + NADP+  (cytosol)
   Genes: WP_058833508.1 or WP_058833966.1 or WP_058834822.1 or WP_058835185.1 or WP_058836437.1

22. 3-hydroxyacyl-[acyl-carrier-protein] dehydratase (n-C14:0), EC 4.2.1.59
   (R)-3-Hydroxytetradecanoyl-[acyl-carrier protein] → H2O + Trans-Tetradec-2-enoyl-[acyl-carrier protein]  (cytosol)
   Genes: WP_058834311.1

23. Enoyl-[acyl-carrier-protein] reductase (NADH) (n-C14:0), EC 2.3.1.-
   H+ + NADH + Trans-Tetradec-2-enoyl-[acyl-carrier protein] → Myristoyl-ACP (n-C14:0ACP) + NAD+  (cytosol)
   Genes: WP_058835098.1

24. 3-oxoacyl-[acyl-carrier-protein] synthase (n-C16:0), EC 2.3.1.86
   H+ + Malonyl-[acyl-carrier protein] + Myristoyl-ACP (n-C14:0ACP) → 3-Oxohexadecanoyl-[acyl-carrier protein] + Acyl carrier protein + CO2  (cytosol)
   Genes: WP_058835183.1 or WP_058835832.1 or WP_058836209.1

25. 3-oxoacyl-[acyl-carrier-protein] reductase (n-C16:0), EC 2.3.1.86
   3-Oxohexadecanoyl-[acyl-carrier protein] + H+ + NADPH ⇌ R-3-hydroxypalmitoyl-[acyl-carrier protein] + NADP+  (cytosol)
   Genes: WP_058833508.1 or WP_058833966.1 or WP_058834822.1 or WP_058835185.1 or WP_058836437.1

26. 3-hydroxyacyl-[acyl-carrier-protein] dehydratase (n-C16:0), EC 4.2.1.59
   R-3-hydroxypalmitoyl-[acyl-carrier protein] → H2O + Trans-Hexadec-2-enoyl-[acyl-carrier protein]  (cytosol)
   Genes: WP_058834311.1

27. Enoyl-[acyl-carrier-protein] reductase (NADH) (n-C16:0), EC 1.3.1.9
   H+ + NADH + Trans-Hexadec-2-enoyl-[acyl-carrier protein] → NAD+ + Palmitoyl-ACP (n-C16:0ACP)  (cytosol)
   Genes: WP_058835098.1

28. 3-oxoacyl-[acyl-carrier-protein] synthase (n-C18:0), EC 2.3.1.41
   H+ + Malonyl-[acyl-carrier protein] + Palmitoyl-ACP (n-C16:0ACP) → 3-Oxooctadecanoyl-[acyl-carrier protein] + Acyl carrier protein + CO2  (cytosol)
   Genes: WP_058835183.1 or WP_058835832.1 or WP_058836209.1

29. 3-oxoacyl-[acyl-carrier-protein] reductase (n-C18:0), EC 1.1.1.100
   3-Oxooctadecanoyl-[acyl-carrier protein] + H+ + NADPH ⇌ (R)-3-Hydroxyoctadecanoyl-[acyl-carrier protein] + NADP+  (cytosol)
   Genes: WP_058833508.1 or WP_058833966.1 or WP_058834822.1 or WP_058835185.1 or WP_058836437.1

30. 3-hydroxyacyl-[acyl-carrier-protein] dehydratase (n-C18:0), EC 4.2.1.61
   (R)-3-Hydroxyoctadecanoyl-[acyl-carrier protein] → H2O + Trans-octadec-2-enoyl-[acyl-carrier protein]  (cytosol)
   Genes: WP_058834311.1

31. Enoyl-[acyl-carrier-protein] reductase (NADH) (n-C18:0), EC 1.3.1.9
   H+ + NADH + Trans-octadec-2-enoyl-[acyl-carrier protein] → NAD+ + Octadecanoyl-ACP (n-C18:0ACP)  (cytosol)
   Genes: WP_058835098.1

32. Acyl-[acyl-carrier-protein] synthetase (n-C14:0), EC 6.2.1.20
   Acyl carrier protein + ATP + Tetradecanoate (n-C14:0) → AMP + Myristoyl-ACP (n-C14:0ACP) + Diphosphate  (cytosol)
   Genes: WP_058833595.1 or WP_058835655.1

33. Acyl-[acyl-carrier-protein] synthetase  (n-C14:1), EC 6.2.1.20
   Acyl carrier protein + ATP + Tetradecenoate (n-C14:1) → AMP + Diphosphate + Cis-tetradec-7-enoyl-[acyl-carrier protein] (n-C14:1)  (cytosol)
   Genes: WP_058833595.1 or WP_058835655.1

34. 3-oxoacyl-[acyl-carrier-protein] synthase (n-C16:1), EC 2.3.1.41
   H+ + Malonyl-[acyl-carrier protein] + Cis-tetradec-7-enoyl-[acyl-carrier protein] (n-C14:1) → 3-oxo-cis-palm-9-eoyl-[acyl-carrier protein] + Acyl carrier protein + CO2  (cytosol)
   Genes: WP_058835183.1 or WP_058835832.1 or WP_058836209.1

35. 3-oxoacyl-[acyl-carrier-protein] reductase (n-C16:1), EC 1.1.1.100
   3-oxo-cis-palm-9-eoyl-[acyl-carrier protein] + H+ + NADPH → (R)-3-hydroxy-cis-palm-9-eoyl-[acyl-carrier protein] + NADP+  (cytosol)
   Genes: WP_058833508.1 or WP_058833966.1 or WP_058834822.1 or WP_058835185.1 or WP_058836437.1

36. 3-hydroxyacyl-[acyl-carrier-protein] dehydratase (n-C16:1), EC 4.2.1.61
   (R)-3-hydroxy-cis-palm-9-eoyl-[acyl-carrier protein] → H2O + Trans-3-cis-9-palmitoleoyl-[acyl-carrier protein]  (cytosol)
   Genes: WP_058834311.1

37. Enoyl-[acyl-carrier-protein] reductase (NADH) (n-C16:1), EC 1.3.1.9
   H+ + NADH + Trans-3-cis-9-palmitoleoyl-[acyl-carrier protein] → Cis-hexadec-9-enoyl-[acyl-carrier protein] (n-C16:1) + NAD+  (cytosol)
   Genes: WP_058835098.1

38. 3-oxoacyl-[acyl-carrier-protein] synthase (n-C18:1), EC 2.3.1.179
   H+ + Cis-hexadec-9-enoyl-[acyl-carrier protein] (n-C16:1) + Malonyl-[acyl-carrier protein] → 3-oxo-cis-vacc-11-enoyl-[acyl-carrier protein] + Acyl carrier protein + CO2  (cytosol)
   Genes: WP_058835183.1 or WP_058835832.1 or WP_058836209.1

39. 3-oxoacyl-[acyl-carrier-protein] reductase (n-C18:1), EC 1.1.1.100
   3-oxo-cis-vacc-11-enoyl-[acyl-carrier protein] + H+ + NADPH → (R)-3-hydroxy-cis-vacc-11-enoyl-[acyl-carrier protein] + NADP+  (cytosol)
   Genes: WP_058833508.1 or WP_058833966.1 or WP_058834822.1 or WP_058835185.1 or WP_058836437.1

40. 3-hydroxyacyl-[acyl-carrier-protein] dehydratase (n-C18:1), EC 4.2.1.61
   (R)-3-hydroxy-cis-vacc-11-enoyl-[acyl-carrier protein] → H2O + Trans-3-cis-11-vacceoyl-[acyl-carrier protein]  (cytosol)
   Genes: WP_058834311.1

41. Enoyl-[acyl-carrier-protein] reductase (NADH) (n-C18:1), EC 1.3.1.9
   H+ + NADH + Trans-3-cis-11-vacceoyl-[acyl-carrier protein] → NAD+ + Cis-octadec-11-enoyl-[acyl-carrier protein] (n-C18:1)  (cytosol)
   Genes: WP_058835098.1

42. Acyl-[acyl-carrier-protein] synthetase  (n-C16:0), EC 6.2.1.20
   Acyl carrier protein + ATP + Hexadecanoate (n-C16:0) → AMP + Palmitoyl-ACP (n-C16:0ACP) + Diphosphate  (cytosol)
   Genes: WP_058833595.1 or WP_058835655.1

43. Acyl-[acyl-carrier-protein] synthetase  (n-C16:1)
   Acyl carrier protein + ATP + Hexadecenoate (n-C16:1) → AMP + Cis-hexadec-9-enoyl-[acyl-carrier protein] (n-C16:1) + Diphosphate  (cytosol)
   Genes: WP_058833595.1 or WP_058835655.1

44. Acyl-[acyl-carrier-protein] synthetase  (n-C18:1)
   Acyl carrier protein + ATP + Octadecenoate (n-C18:1) → AMP + Cis-octadec-11-enoyl-[acyl-carrier protein] (n-C18:1) + Diphosphate  (cytosol)
   Genes: WP_058833595.1 or WP_058835655.1

45. Acyl-[acyl-carrier-protein] synthetase  (n-C18:0), EC 6.2.1.20
   Acyl carrier protein + ATP + Octadecanoate (n-C18:0) → AMP + Octadecanoyl-ACP (n-C18:0ACP) + Diphosphate  (cytosol)
   Genes: WP_058833595.1 or WP_058835655.1

46. Acyl-[acyl-carrier-protein] synthetase  (n-C12:0), EC 6.2.1.
   Acyl carrier protein + ATP + Dodecanoate (n-C12:0) → AMP + Dodecanoyl-ACP (n-C12:0ACP) + Diphosphate  (cytosol)
   Genes: WP_058833595.1 or WP_058835655.1

47. Acyl-[acyl-carrier-protein] synthetase  (n-C10:0), EC 6.2.1.20
   Acyl carrier protein + ATP + Decanoate (n-C10:0) → AMP + Decanoyl-ACP (n-C10:0ACP) + Diphosphate  (cytosol)
   Genes: WP_058833595.1 or WP_058835655.1

48. Acyl-[acyl-carrier-protein] synthetase  (n-C8:0), EC 6.2.1.
   Acyl carrier protein + ATP + Octanoate (n-C8:0) → AMP + Octanoyl-ACP (n-C8:0ACP) + Diphosphate  (cytosol)
   Genes: WP_058833595.1 or WP_058835655.1

49. Trans-2-decenoyl-ACP isomerase
   Trans-Dec-2-enoyl-[acyl-carrier protein] ⇌ Cis-dec-3-enoyl-[acyl-carrier protein] (n-C10:1)  (cytosol)

50. 3-oxoacyl-[acyl-carrier-protein] synthase (n-C12:1), EC 2.3.1.41
   Cis-dec-3-enoyl-[acyl-carrier protein] (n-C10:1) + H+ + Malonyl-[acyl-carrier protein] → 3-oxo-cis-dodec-5-enoyl-[acyl-carrier protein] + Acyl carrier protein + CO2  (cytosol)
   Genes: WP_058835183.1 or WP_058835832.1 or WP_058836209.1

51. 3-oxoacyl-[acyl-carrier-protein] reductase (n-C12:1), EC 1.1.1.100
   3-oxo-cis-dodec-5-enoyl-[acyl-carrier protein] + H+ + NADPH → (R)-3-hydroxy-cis-dodec-5-enoyl-[acyl-carrier protein] + NADP+  (cytosol)
   Genes: WP_058833508.1 or WP_058833966.1 or WP_058834822.1 or WP_058835185.1 or WP_058836437.1

52. 3-hydroxyacyl-[acyl-carrier-protein] dehydratase (n-C12:1), EC 4.2.1.61
   (R)-3-hydroxy-cis-dodec-5-enoyl-[acyl-carrier protein] → H2O + Trans-3-cis-5-dodecenoyl-[acyl-carrier protein]  (cytosol)
   Genes: WP_058834311.1

53. Enoyl-[acyl-carrier-protein] reductase (NADH) (n-C12:1), EC 1.3.1.9
   H+ + NADH + Trans-3-cis-5-dodecenoyl-[acyl-carrier protein] → Cis-dodec-5-enoyl-[acyl-carrier protein] (n-C12:1) + NAD+  (cytosol)
   Genes: WP_058835098.1

54. 3-oxoacyl-[acyl-carrier-protein] synthase (n-C14:1), EC 2.3.1.41
   Cis-dodec-5-enoyl-[acyl-carrier protein] (n-C12:1) + H+ + Malonyl-[acyl-carrier protein] → 3-oxo-cis-myristol-7-eoyl-[acyl-carrier protein] + Acyl carrier protein + CO2  (cytosol)
   Genes: WP_058835183.1 or WP_058835832.1 or WP_058836209.1

55. 3-oxoacyl-[acyl-carrier-protein] reductase (n-C14:1), EC 1.1.1.100
   3-oxo-cis-myristol-7-eoyl-[acyl-carrier protein] + H+ + NADPH → (R)-3-hydroxy-cis-myristol-7-eoyl-[acyl-carrier protein] + NADP+  (cytosol)
   Genes: WP_058833508.1 or WP_058833966.1 or WP_058834822.1 or WP_058835185.1 or WP_058836437.1

56. 3-hydroxyacyl-[acyl-carrier-protein] dehydratase (n-C14:1), EC 4.2.1.61
   (R)-3-hydroxy-cis-myristol-7-eoyl-[acyl-carrier protein] → H2O + Trans-3-cis-7-myristoleoyl-[acyl-carrier protein]  (cytosol)
   Genes: WP_058834311.1

57. Enoyl-[acyl-carrier-protein] reductase (NADH) (n-C14:1), EC 1.3.1.9
   H+ + NADH + Trans-3-cis-7-myristoleoyl-[acyl-carrier protein] → NAD+ + Cis-tetradec-7-enoyl-[acyl-carrier protein] (n-C14:1)  (cytosol)
   Genes: WP_058835098.1

58. D-alanine-D-alanine ligase (reversible), EC 6.3.2.4
   2 D-Alanine + ATP ⇌ ADP + D-Alanyl-D-alanine + H+ + Phosphate  (cytosol)
   Genes: WP_058835525.1

59. UDP-N-acetylmuramoyl-L-alanyl-D-glutamyl-meso-2,6-diaminopimeloyl-D-alanyl-D-alanine synthetase, EC 6.3.2.10
   D-Alanyl-D-alanine + ATP + UDP-N-acetylmuramoyl-L-alanyl-D-gamma-glutamyl-meso-2,6-diaminopimelate → ADP + H+ + Phosphate + UDP-N-acetylmuramoyl-L-alanyl-D-glutamyl-meso-2,6-diaminopimeloyl-D-alanyl-D-alanine  (cytosol)
   Genes: WP_058835529.1

60. Phospho-N-acetylmuramoyl-pentapeptide-transferase (meso-2,6-diaminopimelate), EC 2.7.8.13
   Undecaprenyl phosphate + UDP-N-acetylmuramoyl-L-alanyl-D-glutamyl-meso-2,6-diaminopimeloyl-D-alanyl-D-alanine → Undecaprenyl-diphospho-N-acetylmuramoyl-L-alanyl-D-glutamyl-meso-2,6-diaminopimeloyl-D-alanyl-D-alanine + UMP  (cytosol)
   Genes: WP_058835528.1

61. UDP-N-acetylglucosamine-N-acetylmuramyl-(pentapeptide)pyrophosphoryl-undecaprenol N-acetylglucosamine transferase, EC 2.4.1.227
   UDP-N-acetyl-D-glucosamine + Undecaprenyl-diphospho-N-acetylmuramoyl-L-alanyl-D-glutamyl-meso-2,6-diaminopimeloyl-D-alanyl-D-alanine → H+ + Undecaprenyl-diphospho-N-acetylmuramoyl-(N-acetylglucosamine)-L-ala-D-glu-meso-2,6-diaminopimeloyl-D-ala-D-ala + UDP  (cytosol)
   Genes: WP_058835639.1

62. Fatty-acid-CoA ligase (decanoate transport via vectoral Co-A coupling)
   ATP [cytosol] + CoA [cytosol] + Decanoate (n-C10:0) [periplasm] + H+ [periplasm] → AMP [cytosol] + Decanoyl-CoA (n-C10:0CoA) [cytosol] + H+ [cytosol] + Diphosphate [cytosol]
   Genes: WP_058833595.1 or WP_058834682.1 or WP_058834692.1

63. Fatty-acid-CoA thioesterase (decanoate), EC 3.1.2.2
   Decanoyl-CoA (n-C10:0CoA) + H2O → CoA + Decanoate (n-C10:0) + H+  (cytosol)
   Genes: WP_058834277.1

64. Fatty-acid-CoA ligase (dodecanoate transport via vectoral Co-A coupling)
   ATP [cytosol] + CoA [cytosol] + Dodecanoate (n-C12:0) [periplasm] + H+ [periplasm] → AMP [cytosol] + Dodecanoyl-CoA (n-C12:0CoA) [cytosol] + H+ [cytosol] + Diphosphate [cytosol]
   Genes: WP_058833595.1 or WP_058834682.1 or WP_058834692.1

65. Fatty-acid-CoA thioesterase (dodecanoate), EC 3.1.2.2
   Dodecanoyl-CoA (n-C12:0CoA) + H2O → CoA + Dodecanoate (n-C12:0) + H+  (cytosol)
   Genes: WP_058834277.1

66. Fatty-acid-CoA ligase (tetradecanoate transport via vectoral Co-A coupling)
   ATP [cytosol] + CoA [cytosol] + H+ [periplasm] + Tetradecanoate (n-C14:0) [periplasm] → AMP [cytosol] + H+ [cytosol] + Diphosphate [cytosol] + Tetradecanoyl-CoA (n-C14:0CoA) [cytosol]
   Genes: WP_058833595.1 or WP_058834682.1 or WP_058834692.1

67. Fatty-acid-CoA thioesterase (tetradecanoate), EC 3.1.2.2
   H2O + Tetradecanoyl-CoA (n-C14:0CoA) → CoA + H+ + Tetradecanoate (n-C14:0)  (cytosol)
   Genes: WP_058834277.1 or WP_058836004.1

68. Fatty-acid-CoA ligase (tetradecenoate transport via vectoral Co-A coupling)
   ATP [cytosol] + CoA [cytosol] + H+ [periplasm] + Tetradecenoate (n-C14:1) [periplasm] → AMP [cytosol] + H+ [cytosol] + Diphosphate [cytosol] + Tetradecenoyl-CoA (n-C14:1CoA) [cytosol]
   Genes: WP_058833595.1 or WP_058834682.1 or WP_058834692.1

69. Fatty-acid-CoA thioesterase (tetradecenoate)
   H2O + Tetradecenoyl-CoA (n-C14:1CoA) → CoA + H+ + Tetradecenoate (n-C14:1)  (cytosol)
   Genes: WP_058834277.1

70. Fatty-acid-CoA ligase (hexadecanoate transport via vectoral Co-A coupling)
   ATP [cytosol] + CoA [cytosol] + H+ [periplasm] + Hexadecanoate (n-C16:0) [periplasm] → AMP [cytosol] + H+ [cytosol] + Palmitoyl-CoA (n-C16:0CoA) [cytosol] + Diphosphate [cytosol]
   Genes: WP_058833595.1 or WP_058834682.1 or WP_058834692.1

71. Fatty-acid-CoA thioesterase (hexadecanoate), EC 3.1.2.22
   H2O + Palmitoyl-CoA (n-C16:0CoA) → CoA + H+ + Hexadecanoate (n-C16:0)  (cytosol)
   Genes: WP_058834277.1 or WP_058836004.1

72. Fatty-acid-CoA ligase (hexadecenoate transport via vectoral Co-A coupling)
   ATP [cytosol] + CoA [cytosol] + H+ [periplasm] + Hexadecenoate (n-C16:1) [periplasm] → AMP [cytosol] + H+ [cytosol] + Hexadecenoyl-CoA (n-C16:1CoA) [cytosol] + Diphosphate [cytosol]
   Genes: WP_058833595.1 or WP_058834682.1 or WP_058834692.1

73. Fatty-acid-CoA thioesterase (hexadecenoate)
   H2O + Hexadecenoyl-CoA (n-C16:1CoA) → CoA + H+ + Hexadecenoate (n-C16:1)  (cytosol)
   Genes: WP_058834277.1 or WP_058836004.1

74. Fatty-acid-CoA ligase (octadecanoate transport via vectoral Co-A coupling)
   ATP [cytosol] + CoA [cytosol] + H+ [periplasm] + Octadecanoate (n-C18:0) [periplasm] → AMP [cytosol] + H+ [cytosol] + Diphosphate [cytosol] + Stearoyl-CoA (n-C18:0CoA) [cytosol]
   Genes: WP_058833595.1 or WP_058834682.1 or WP_058834692.1

75. Fatty-acid-CoA thioesterase (octadecanoate), EC 3.1.2.2
   H2O + Stearoyl-CoA (n-C18:0CoA) → CoA + H+ + Octadecanoate (n-C18:0)  (cytosol)
   Genes: WP_058834277.1

76. Fatty-acid-CoA ligase (octadecenoate transport via vectoral Co-A coupling)
   ATP [cytosol] + CoA [cytosol] + H+ [periplasm] + Octadecenoate (n-C18:1) [periplasm] → AMP [cytosol] + H+ [cytosol] + Octadecenoyl-CoA (n-C18:1CoA) [cytosol] + Diphosphate [cytosol]
   Genes: WP_058833595.1 or WP_058834682.1 or WP_058834692.1

77. Fatty-acid-CoA thioesterase (octadecenoate)
   H2O + Octadecenoyl-CoA (n-C18:1CoA) → CoA + H+ + Octadecenoate (n-C18:1)  (cytosol)
   Genes: WP_058834277.1

78. Fatty-acid-CoA ligase (hexanoate transport via vectoral Co-A coupling)
   ATP [cytosol] + CoA [cytosol] + H+ [periplasm] + Hexanoate (n-C6:0) [periplasm] → AMP [cytosol] + H+ [cytosol] + Hexanoyl-CoA (n-C6:0CoA) [cytosol] + Diphosphate [cytosol]
   Genes: WP_058833595.1 or WP_058834682.1 or WP_058834692.1

79. Fatty-acid-CoA thioesterase (hexanoate)
   H2O + Hexanoyl-CoA (n-C6:0CoA) → CoA + H+ + Hexanoate (n-C6:0)  (cytosol)
   Genes: WP_058834277.1

80. Fatty-acid-CoA ligase (octanoate transport via vectoral Co-A coupling)
   ATP [cytosol] + CoA [cytosol] + H+ [periplasm] + Octanoate (n-C8:0) [periplasm] → AMP [cytosol] + H+ [cytosol] + Octanoyl-CoA (n-C8:0CoA) [cytosol] + Diphosphate [cytosol]
   Genes: WP_058833595.1 or WP_058834682.1 or WP_058834692.1

81. Fatty-acid-CoA thioesterase (octanoate)
   H2O + Octanoyl-CoA (n-C8:0CoA) → CoA + H+ + Octanoate (n-C8:0)  (cytosol)
   Genes: WP_058834277.1

82. Glucosamine-1-phosphate N-acetyltransferase, EC 2.3.1.157
   Acetyl-CoA + D-Glucosamine 1-phosphate → N-Acetyl-D-glucosamine 1-phosphate + CoA + H+  (cytosol)
   Genes: WP_058833677.1

83. UDP-N-acetylglucosamine diphosphorylase, EC 2.7.7.23
   N-Acetyl-D-glucosamine 1-phosphate + H+ + UTP → Diphosphate + UDP-N-acetyl-D-glucosamine  (cytosol)
   Genes: WP_058833677.1

84. UDP-N-acetylglucosamine 1-carboxyvinyltransferase, EC 2.5.1.7
   Phosphoenolpyruvate + UDP-N-acetyl-D-glucosamine → Phosphate + UDP-N-acetyl-3-O-(1-carboxyvinyl)-D-glucosamine  (cytosol)
   Genes: WP_058834090.1

85. UDP-N-acetylenolpyruvoylglucosamine reductase, EC 1.3.1.98
   H+ + NADPH + UDP-N-acetyl-3-O-(1-carboxyvinyl)-D-glucosamine → NADP+ + UDP-N-acetylmuramate  (cytosol)
   Genes: WP_058834828.1

86. UDP-N-acetylmuramoyl-L-alanine synthetase, EC 6.3.2.8
   L-Alanine + ATP + UDP-N-acetylmuramate → ADP + H+ + Phosphate + UDP-N-acetylmuramoyl-L-alanine  (cytosol)
   Genes: WP_058835526.1

87. UDP-N-acetylmuramoyl-L-alanyl-D-glutamate synthetase, EC 6.3.2.9
   ATP + D-Glutamate + UDP-N-acetylmuramoyl-L-alanine → ADP + H+ + Phosphate + UDP-N-acetylmuramoyl-L-alanyl-D-glutamate  (cytosol)
   Genes: WP_058834129.1

88. UDP-N-acetylmuramoyl-L-alanyl-D-glutamyl-meso-2,6-diaminopimelate synthetase, EC 6.3.2.13
   Meso-2,6-Diaminoheptanedioate + ATP + UDP-N-acetylmuramoyl-L-alanyl-D-glutamate → ADP + H+ + Phosphate + UDP-N-acetylmuramoyl-L-alanyl-D-gamma-glutamyl-meso-2,6-diaminopimelate  (cytosol)
   Genes: WP_058835530.1

89. Alpha-D-glucose cytidylyltransferase, EC 2.7.7.33
   CTP + D-Glucose 1-phosphate + H+ ⇌ Diphosphate + CDP-glucose  (cytosol)

90. CDP glucose 4 6 dehydratase, EC 4.2.1.45
   CDP-glucose → H2O + CDP-4-dehydro-6-deoxy-D-glucose  (cytosol)

91. CDP 4 dehydro 6 deoxyglucose reductase
   H+ + NADH + CDP-4-dehydro-6-deoxy-D-glucose → H2O + NAD+ + CDP-4-dehydro-3-6-dideoxy-D-glucose  (cytosol)

92. CDP abequose synthase
   H+ + NADH + CDP-4-dehydro-3-6-dideoxy-D-glucose → NAD+ + CDP-abequose  (cytosol)

93. Abequosyl transferase
   CDP-abequose + Undecaprenyl diphosphate galactose-rhamnose-mannose → CDP + H+ + Undecaprenyl diphosphate galactose-rhamnose-mannose-abequose  (cytosol)

94. O-antigen Acetyl-Transferase
   Acetyl-CoA + Undecaprenyl diphosphate galactose-rhamnose-mannose-abequose → CoA + Undecaprenyl diphosphate galactose-rhamnose-mannose-abequose-acetyl  (cytosol)

95. Glucose-1-phosphate thymidylyltransferase, EC 2.7.7.24
   DTTP + D-Glucose 1-phosphate + H+ → DTDPglucose + Diphosphate  (cytosol)
   Genes: WP_058833862.1 or WP_058833879.1

96. DTDPglucose 4,6-dehydratase, EC 4.2.1.46
   DTDPglucose → DTDP-4-dehydro-6-deoxy-D-glucose + H2O  (cytosol)
   Genes: WP_058833863.1 or WP_058836367.1 or WP_058836681.1

97. DTDP-4-dehydrorhamnose 3,5-epimerase, EC 5.1.3.13
   DTDP-4-dehydro-6-deoxy-D-glucose → DTDP-4-dehydro-6-deoxy-L-mannose  (cytosol)
   Genes: WP_058833880.1

98. DTDP-4-dehydrorhamnose reductase, EC 1.1.1.133
   DTDP-4-dehydro-6-deoxy-L-mannose + H+ + NADPH → DTDP-L-rhamnose + NADP+  (cytosol)
   Genes: WP_058833881.1

99. Rhamnosyl transferase
   DTDP-L-rhamnose + Undecaprenyl diphosphate galactose → DTDP + H+ + Undecaprenyl diphosphate galactose-rhamnose  (cytosol)

100. Mannosyl transferase
   GDP-D-mannose + Undecaprenyl diphosphate galactose-rhamnose → GDP + H+ + Undecaprenyl diphosphate galactose-rhamnose-mannose  (cytosol)

101. UTP-glucose-1-phosphate uridylyltransferase (irreversible), EC 2.7.7.9
   D-Glucose 1-phosphate + H+ + UTP → Diphosphate + UDPglucose  (cytosol)
   Genes: WP_058834568.1

102. UDPglucose 6-dehydrogenase, EC 1.1.1.22
   H2O + 2 NAD+ + UDPglucose → 3 H+ + 2 NADH + UDP-D-glucuronate  (cytosol)
   Genes: WP_058835983.1

103. Glutamine-fructose-6-phosphate transaminase, EC 2.6.1.16
   D-Fructose 6-phosphate + L-Glutamine → D-Glucosamine 6-phosphate + L-Glutamate  (cytosol)
   Genes: WP_058833685.1 or WP_082672862.1

104. Phosphoglucosamine mutase, EC 5.4.2.10
   D-Glucosamine 1-phosphate ⇌ D-Glucosamine 6-phosphate  (cytosol)
   Genes: WP_058834949.1

105. Myo-inositol 1-phosphatase, EC 3.1.3.25
   H2O + 1D-myo-Inositol 1-phosphate → Myo-Inositol + Phosphate  (cytosol)
   Genes: WP_058835029.1

106. Phospholipase A (phosphatidylglycerol)
   H2O + 0.02 Phosphatidylglycerol (Ecoli) → H+ + 0.36 Hexadecanoate (n-C16:0) + 0.07 Hexadecenoate (n-C16:1) + 0.5 Octadecenoate (n-C18:1) + 0.02 Tetradecanoate (n-C14:0) + 0.05 Tetradecenoate (n-C14:1) + 0.02 Acyl-glycerophosphoglycerol (E.coli)  (cytosol)
   Genes: WP_058835160.1

107. Lysophospholipase L (acyl-glycerophosphoglycerol)
   H2O + 0.02 Acyl-glycerophosphoglycerol (E.coli) → Glycerophosphoglycerol + H+ + 0.36 Hexadecanoate (n-C16:0) + 0.07 Hexadecenoate (n-C16:1) + 0.5 Octadecenoate (n-C18:1) + 0.02 Tetradecanoate (n-C14:0) + 0.05 Tetradecenoate (n-C14:1)  (cytosol)

108. Phosphlipase A (phosphatidylethanolamine)
   H2O + 0.02 Phosphatidylethanolamine (ecoli) → H+ + 0.36 Hexadecanoate (n-C16:0) + 0.07 Hexadecenoate (n-C16:1) + 0.5 Octadecenoate (n-C18:1) + 0.02 Tetradecanoate (n-C14:0) + 0.05 Tetradecenoate (n-C14:1) + 0.02 Acyl-glycerophosphoethanolamine (E.coli)  (cytosol)
   Genes: WP_058835160.1

109. Lysophospholipase L (acyl-glycerophosphoethanolamine)
   H2O + 0.02 Acyl-glycerophosphoethanolamine (E.coli) → Sn-Glycero-3-phosphoethanolamine + H+ + 0.36 Hexadecanoate (n-C16:0) + 0.07 Hexadecenoate (n-C16:1) + 0.5 Octadecenoate (n-C18:1) + 0.02 Tetradecanoate (n-C14:0) + 0.05 Tetradecenoate (n-C14:1)  (cytosol)

110. Undecaprenyl-diphosphatase
   H2O + Undecaprenyl diphosphate → H+ + Phosphate + Undecaprenyl phosphate  (cytosol)
   Genes: WP_058835125.1 or WP_058836182.1

111. Undecaprenol-phosphate galactosephosphotransferase
   2 H+ + Undecaprenyl phosphate + UDPgalactose → UMP + Undecaprenyl diphosphate galactose  (cytosol)

112. GDP-mannose phyrophosphatase, EC 3.6.1.21
   GDP-D-mannose + H2O → GMP + 2 H+ + D-Mannose 1-phosphate  (cytosol)

113. Mannose-1-phosphate guanylyltransferase (GDP), EC 2.7.7.22
   GDP + H+ + D-Mannose 1-phosphate → GDP-D-mannose + Phosphate  (cytosol)
   Genes: WP_058833875.1 or WP_058834098.1

Genes: WP_058834311.1, WP_058833508.1, WP_058833966.1, WP_058834822.1, WP_058835185.1, WP_058836437.1, WP_058835183.1, WP_058835832.1, WP_058836209.1, WP_058833595.1, WP_058835655.1, WP_058835525.1, WP_058835098.1, WP_058834277.1, WP_058836004.1, WP_058834682.1, WP_058834692.1, WP_058833677.1, WP_058833862.1, WP_058833879.1, WP_058834568.1, WP_058833685.1, WP_082672862.1, WP_058833875.1, WP_058834098.1, WP_058835029.1, WP_058835528.1, WP_058834949.1, WP_058835160.1, WP_058833880.1, WP_058833881.1, WP_058833863.1, WP_058836367.1, WP_058836681.1, WP_058835530.1, WP_058834090.1, WP_058835639.1, WP_058834129.1, WP_058835526.1, WP_058834828.1, WP_058835125.1, WP_058836182.1, WP_058835983.1, WP_058835529.1